Methylerythritol phosphate pathway

Organism: Ficus carica
Source: Plant Reactome R-FCR-1119464; GO: isopentenyl diphosphate biosynthetic process, methylerythritol phosphate pathway (GO:0019288)

Inferred computationally, by protein orthology, from the curated rice pathway; names of forms and residue numbers follow that pathway's proteins.

Parent pathway: Cofactor biosyntheses

Steps, following the curated links (steps without a link are placed after those that make their inputs):

1. 1-deoxy-D-xylulose-5-phosphate synthase
GA3P + PYR → 1-deoxy-D-xylulose 5-phosphate + CO2
Location: plastid stroma
Catalysed by: 1-deoxy-D-xylulose-5-phosphate synthase, 1-deoxy-D-xylulose-5-phosphate synthase activity (EC 2.2.1.7)
Where:
  GA3P = D-glyceraldehyde 3-phosphate(2-)
  PYR = pyruvate
  1-deoxy-D-xylulose-5-phosphate synthase = any of FCD_00012797, FCD_00007739

2. 2-C-methyl-D-erythritol-4-phosphate+NADP+->1-deoxy-D-xylulose 5-phosphate+NADPH
1-deoxy-D-xylulose 5-phosphate + NADPH → 2-C-methyl-D-erythritol-4-phosphate + NADP+
Location: plastid stroma
Catalysed by: FCD_00010755, 1-deoxy-D-xylulose-5-phosphate reductoisomerase activity (EC 1.1.1.267)
Where:
  2-C-methyl-D-erythritol-4-phosphate = 2-C-methyl-D-erythritol 4-(dihydrogen phosphate)
Follows, from another pathway: 1-deoxy-D-xylulose-5-phosphate synthase (in Pyridoxal 5'-phosphate biosynthesis)
Next: step 3

3. 2-C-methyl-D-erythritol 4-phosphate cytidylyltransferase
2-C-methyl-D-erythritol-4-phosphate + CTP → 4-(cytidine 5'-diphospho)-2-C-methyl-D-erythritol + PPi
Location: plastid stroma
Catalysed by: FCD_00011648, 2-C-methyl-D-erythritol 4-phosphate cytidylyltransferase activity (EC 2.7.7.60)
Where:
  4-(cytidine 5'-diphospho)-2-C-methyl-D-erythritol = 4-CDP-2-C-methyl-D-erythritol
Next: step 4

4. 4-(cytidine 5'-diphospho)-2-C-methyl-D-erythritol kinase
4-(cytidine 5'-diphospho)-2-C-methyl-D-erythritol + ATP → 2-phospho-4-(cytidine 5'-diphospho)-2-C-methyl-D-erythritol + ADP
Location: plastid stroma
Catalysed by: FCD_00026289, 4-(cytidine 5'-diphospho)-2-C-methyl-D-erythritol kinase activity (EC 2.7.1.148)
Where:
  2-phospho-4-(cytidine 5'-diphospho)-2-C-methyl-D-erythritol = 4-CDP-2-C-methyl-D-erythritol 2-phosphate
Next: step 5

5. 2-C-methyl-D-erythritol 2,4-cyclodiphosphate synthase
2-phospho-4-(cytidine 5'-diphospho)-2-C-methyl-D-erythritol → 2-C-methyl-D-erythritol-2,4-cyclodiphosphate + cytidine 5'-monophosphate
Location: plastid stroma
Catalysed by: 2-C-methyl-D-erythritol 2,4-cyclodiphosphate synthase., 2-C-methyl-D-erythritol 2,4-cyclodiphosphate synthase activity (EC 4.6.1.12)
Where:
  2-C-methyl-D-erythritol-2,4-cyclodiphosphate = 2-C-methyl-D-erythritol 2,4-cyclic diphosphate
  2-C-methyl-D-erythritol 2,4-cyclodiphosphate synthase. = any of FCD_00004957, Homologues of eukaryotic aspartyl protease domain containing protein (LOC_OS07G40260.1)
  Homologues of eukaryotic aspartyl protease domain containing protein (LOC_OS07G40260.1) = any of FCD_00006213, FCD_00003985
Next: step 6

6. 1-hydroxy-2-methyl-2-(E)-butenyl 4-diphosphate+H2O+a protein disulfide->2-C-methyl-D-erythritol-2,4-cyclodiphosphate+a protein dithiol
2-C-methyl-D-erythritol-2,4-cyclodiphosphate + a protein dithiol → 1-hydroxy-2-methyl-2-(E)-butenyl 4-diphosphate + a protein disulfide + H2O
Location: plastid stroma
Catalysed by: FCD_00001314, oxidoreductase activity, acting on CH or CH2 groups, disulfide as acceptor (EC 1.17.4)
Where:
  a protein dithiol = protein dithiol
  1-hydroxy-2-methyl-2-(E)-butenyl 4-diphosphate = (2E)-4-hydroxy-3-methylbut-2-en-1-yl diphosphate
  a protein disulfide = protein disulfide

7. 1-hydroxy-2-methyl-2-(E)-butenyl 4-diphosphate+NAD(P)H+H+->delta3-isopentenyl-PP+NAD(P)++H2O
1-hydroxy-2-methyl-2-(E)-butenyl 4-diphosphate + NAD(P)H + H+ → IPPP + H2O + NAD(P)+
Location: plastid stroma
Catalysed by: FCD_00024211, 4-hydroxy-3-methylbut-2-enyl diphosphate reductase activity (EC 1.17.7.4)
Where:
  NAD(P)H = any of NADH, NADPH
  IPPP = isopentenyl diphosphate(3-)
  NAD(P)+ = any of NAD+, NADP+
Next: step 8
Leads on, in another pathway, to: isopentenyl-diphosphate delta-isomerase (in Mevalonate pathway)

8. Isopentenyl-diphosphate delta-isomerase
IPPP → DMAPP
Location: plastid stroma
Where:
  DMAPP = prenyl diphosphate
Follows, from another pathway: diphosphomevalonate decarboxylase (in Mevalonate pathway)

9. 1-hydroxy-2-methyl-2-(E)-butenyl 4-diphosphate+NAD(P)H+H+->dimethylallyl-PP+NAD(P)++H2O
1-hydroxy-2-methyl-2-(E)-butenyl 4-diphosphate + NAD(P)H + H+ → DMAPP + NAD(P)+ + H2O
Location: plastid stroma
Catalysed by: FCD_00024211, 4-hydroxy-3-methylbut-2-enyl diphosphate reductase activity (EC 1.17.7.4)

Members (10): FCD_00001314, FCD_00003985, FCD_00004957, FCD_00006213, FCD_00007739, FCD_00010755, FCD_00011648, FCD_00012797, FCD_00024211, FCD_00026289